Phytohormone action > strigolactone > biosynthesis
Spirodela polyrhiza, MapMan bin assignment (MapMan store resource 545)

Identifier: 11.9.1
Parent bin: Phytohormone action > strigolactone
Child terms with annotated genes: Phytohormone action > strigolactone > biosynthesis > carotenoid cleavage dioxygenase (CCD7) (1); Phytohormone action > strigolactone > biosynthesis > carotenoid cleavage dioxygenase (CCD8) (4); Phytohormone action > strigolactone > biosynthesis > monooxygenase (MAX1) (2); Phytohormone action > strigolactone > biosynthesis > oxidoreductase (LBO) (1)

Phytohormone action > strigolactone > biosynthesis > carotenoid cleavage dioxygenase (CCD7) (1):
- spipo1g0083900

Phytohormone action > strigolactone > biosynthesis > carotenoid cleavage dioxygenase (CCD8) (4):
- spipo0g0070100
- spipo21g0036800
- spipo21g0037000
- spipo21g0037200

Phytohormone action > strigolactone > biosynthesis > monooxygenase (MAX1) (2):
spipo14g0012400, spipo8g0037700

Phytohormone action > strigolactone > biosynthesis > oxidoreductase (LBO) (1):
- spipo3g0039500
